Chromatin organisation > nucleosome remodeling > ISWI chromatin remodeling complexes > ISWI-CRA complex > component FHA
Triticum turgidum, MapMan bin assignment (PLAZA 5.0)

Identifier: 12.4.2.3.3
Parent bin: Chromatin organisation > nucleosome remodeling > ISWI chromatin remodeling complexes > ISWI-CRA complex

Genes assigned to this bin (2):
- TRITD7Av1G102260
- TRITD7Bv1G075530
